Organism: Lotus japonicus
Source: MapMan bin assignment (MapMan store resource 543)

Genes assigned to this bin (8):
lotjagi1g1v0105100, lotjagi1g1v0276600, lotjagi1g1v0458700, lotjagi1g1v0533700, lotjagi3g1v0332500, lotjagi4g1v0146800, lotjagi4g1v0146900, lotjagi6g1v0044700

MapMan bin: Protein homeostasis > ubiquitin-proteasome system > ubiquitin-fold protein conjugation > MUB conjugation > conjugation E2 protein
Identifier: 19.2.2.5.2
Parent bin: Protein homeostasis > ubiquitin-proteasome system > ubiquitin-fold protein conjugation > MUB conjugation
